# Hormone signaling - Malassezia globosa
KEGG pathway mgl04081
Organism: Malassezia globosa (Eukaryotes > Fungi > Basidiomycetes > Malasseziomycetes)
The steps and any description are KEGG's general ones. This genome's genes are matched to them by orthology.
Class: Environmental Information Processing > Signaling molecules and interaction

Interactions and regulation (reference wiring, genes placed by orthology):
3',5'-Cyclic AMP activates MGL_3248 [PKA].
MGL_1772 [GNB1] activates MGL_3754 [RHOA].

Genes:
MGL_1772: hypothetical protein [K04536]
MGL_3248: hypothetical protein [K04345; EC 2.7.11.11]
MGL_0613: hypothetical protein [K04630]
MGL_3754: hypothetical protein [K04513]
MGL_1831: hypothetical protein [K07297]
MGL_3720: hypothetical protein [K07297]

Compounds on the reference map, across all species:
L-Noradrenaline; 3',5'-Cyclic AMP; L-Adrenaline; 3',5'-Cyclic GMP; Estradiol-17beta; Thyroxine; Corticotropin; beta-Endorphin; Triiodothyronine; alpha-Melanotropin; Dopamine; Fe2+; Fe3+; Urodilatin; Glucagon-like peptide 1; Calcitonin gene-related peptide 1; Calcitonin gene-related peptide 2; beta-Melanotropin; gamma-Melanotropin
